Pathway: Starch and sucrose metabolism - Paludihabitans sp. MB14-C6
KEGG pathway palm00500
Organism: Paludihabitans sp. MB14-C6 (Prokaryotes > Bacteria > Clostridia > Paludihabitans)
Projected from a reference pathway through KEGG orthologs, so not all of it need apply to this organism.
Class: Metabolism > Carbohydrate metabolism

## Glycogen degradation, glycogen => glucose-6P (module M00855, partly present)
1) Starch => D-Glucose 1-phosphate. Starch + Orthophosphate <=> Amylose + D-Glucose 1-phosphate (R02111, EC 2.4.1.1). Catalysed by glycogen phosphorylase: RBG61_00805; 4-alpha-glucanotransferase: malQ (RBG61_00810).
2) D-Glucose 1-phosphate <=> D-Glucose 6-phosphate (R08639, EC 5.4.2.2). Catalysed by phosphoglucomutase: RBG61_03805.

## Further reactions
  D-Glucose 1-phosphate => UDP-glucose. UTP + D-Glucose 1-phosphate <=> Diphosphate + UDP-glucose (R00289, EC 2.7.7.9). Catalysed by UTP--glucose-1-phosphate uridylyltransferase: galU (RBG61_00265).
  D-Glucose => D-Glucose 6-phosphate. ATP + D-Glucose <=> ADP + D-Glucose 6-phosphate (R00299, EC 2.7.1.2). Catalysed by glucokinase: RBG61_08670.
  D-Glucose 6-phosphate <=> D-Fructose 6-phosphate (R00771, EC 5.3.1.9). Catalysed by glucose-6-phosphate isomerase: RBG61_03565.
  alpha,alpha-Trehalose => alpha,alpha'-Trehalose 6-phosphate. alpha,alpha-Trehalose + Protein N(pi)-phospho-L-histidine <=> alpha,alpha'-Trehalose 6-phosphate + Protein histidine (R02780, EC 2.7.1.201). Catalysed by sugar PTS system EIIA component: RBG61_04775.
  Cellobiose => D-Glucose. Cellobiose + H2O <=> 2 D-Glucose (R00306, EC 3.2.1.21). Catalysed by beta-glucosidase: RBG61_02260, RBG61_07900, RBG61_13780; beta-glucosidase: RBG61_05030.
  Cellodextrin => Cellobiose + D-Glucose. Cellodextrin + (n-2) H2O <=> (n-2) D-Glucose + Cellobiose (R02887, EC 3.2.1.21). Catalysed by beta-glucosidase: RBG61_02260, RBG61_07900, RBG61_13780; beta-glucosidase: RBG61_05030.
  Starch <=> Dextrin + Maltose (R02112, EC 3.2.1.1). Catalysed by alpha-amylase: RBG61_00785.
  Maltose => Maltose 6'-phosphate. Protein N(pi)-phospho-L-histidine + Maltose <=> Protein histidine + Maltose 6'-phosphate (R04111, EC 2.7.1.208). Catalysed by sugar PTS system EIIA component: RBG61_04775.
  Maltose => D-Glucose + Amylose. Amylose + n D-Glucose <=> n Maltose (R05196, EC 2.4.1.25). Catalysed by 4-alpha-glucanotransferase: malQ.
  Dextrin => D-Glucose. Dextrin + H2O <=> D-Glucose + Dextrin (R01791, EC 3.2.1.10). Catalysed by oligo-1,6-glucosidase: RBG61_05015.
  Maltodextrin => Maltose. Maltodextrin + H2O <=> Maltose (R11262, EC 3.2.1.1). Catalysed by alpha-amylase: RBG61_00785.
  Sucrose => D-Glucose + D-Fructose. Sucrose + H2O <=> D-Fructose + D-Glucose (R00801, EC 3.2.1.10). Catalysed by oligo-1,6-glucosidase: RBG61_05015.
  Dextran <=> Isomaltose (R11309, EC 3.2.1.11). Catalysed by dextranase: RBG61_10975.
  Isomaltose => D-Glucose. Isomaltose + H2O <=> alpha-D-Glucose + D-Glucose (R01718, EC 3.2.1.10). Catalysed by oligo-1,6-glucosidase: RBG61_05015.
  beta-D-Glucoside => D-Glucose. beta-D-Glucoside + H2O <=> D-Glucose + ROH (R03527, EC 3.2.1.21). Catalysed by beta-glucosidase: RBG61_02260, RBG61_07900, RBG61_13780; beta-glucosidase: RBG61_05030.
